Protoporphyrin-IX biosynthesis in Mycolicibacterium bacteremicum

Class: Porphyrin-containing compound metabolism. Proteins placed by automatic annotation (unreviewed entries).

Sub-pathway: 5-aminolevulinate from L-glutamyl-tRNA(Glu)
Step 1 of 2: glutamyl-tRNA reductase (EC 1.2.1.70). Genes: hemA (BST17_26190, A0A1W9YPF8)
  (S)-4-amino-5-oxopentanoate + tRNA(Glu) + NADP(+) = L-glutamyl-tRNA(Glu) + NADPH + H(+) [RHEA:12344]
Step 2 of 2: glutamate-1-semialdehyde 2,1-aminomutase (EC 5.4.3.8). Genes: hemL (BST17_02370, A0A1W9Z2R0)
  (S)-4-amino-5-oxopentanoate = 5-aminolevulinate [RHEA:14265]

Sub-pathway: coproporphyrinogen-III from 5-aminolevulinate
Step 1 of 4: porphobilinogen synthase (EC 4.2.1.24). Genes: BST17_26205 (A0A1W9YPI9)
  2 5-aminolevulinate = porphobilinogen + 2 H2O + H(+) [RHEA:24064]
Step 4 of 4: uroporphyrinogen decarboxylase (EC 4.1.1.37). Genes: hemE (BST17_16425, A0A1W9YVH8)
  uroporphyrinogen III + 4 H(+) = coproporphyrinogen III + 4 CO2 [RHEA:19865]
